Folate biosynthesis in Mucispirillum schaedleri ASF457

Genome GCF_000487995.2 (Deferribacterota); 5 of 9 orthologous groups present.

- FolE2, GTP cyclohydrolase II (COG1469; EC 3.5.4.16): N508_RS03180 (WP_023274954.1, 257 aa)
  GTP + H2O = 7,8-dihydroneopterin 3'-triphosphate + formate + H(+)
- NIF3, GTP cyclohydrolase II (COG0327; EC 3.5.4.16): N508_RS02340 (WP_023276479.1, 371 aa)
  GTP + H2O = 7,8-dihydroneopterin 3'-triphosphate + formate + H(+)
- FolK, 7,8-dihydro-6-hydroxymethylpterin-pyrophosphokinase (COG0801; EC 2.7.6.3): N508_RS00780 (WP_023276176.1, 165 aa)
  6-hydroxymethyl-7,8-dihydropterin + ATP = (7,8-dihydropterin-6-yl)methyl diphosphate + AMP + H(+)
- FolP, Dihydropteroate synthase (COG0294; EC 2.5.1.15): N508_RS00835 (WP_023276187.1, 395 aa)
  (7,8-dihydropterin-6-yl)methyl diphosphate + 4-aminobenzoate = 7,8-dihydropteroate + diphosphate
- FolC, Folylpolyglutamate synthase/Dihydrofolate synthase (COG0285; EC 6.3.2.12;EC 6.3.2.17): N508_RS01550 (WP_023276325.1, 381 aa)
  7,8-dihydropteroate + L-glutamate + ATP = 7,8-dihydrofolate + ADP + phosphate + H(+); (6S)-5,6,7,8-tetrahydrofolyl-(gamma-L-Glu)(n) + L-glutamate + ATP = (6S)-5,6,7,8-tetrahydrofolyl-(gamma-L-Glu)(n+1) + ADP + phosphate + H(+)
Not found in this genome: FolE (COG0302), PhoA (COG1785), FolB (COG1539), FolA (COG0262)
